External stimuli response > pathogen > effector-triggered immunity (ETI) network > RIN4-RPM1 immune signalling > CC-NLR-type effector receptor (RPM1)
Aegilops tauschii, MapMan bin assignment (PLAZA 5.0)

Identifier: 26.9.2.2.1
Parent bin: External stimuli response > pathogen > effector-triggered immunity (ETI) network > RIN4-RPM1 immune signalling

Genes assigned to this bin (1):
- AET2Gv20373700
